Organism: Helianthus annuus
Source: MapMan bin assignment (PLAZA 5.0)

Genes assigned to this bin (2):
- HanXRQChr09g0266911
- HanXRQChr13g0406831

MapMan bin: RNA biosynthesis > RNA polymerase III-dependent transcription > TFIIIc transcription factor complex > component TFC4/Tau131
Identifier: 15.4.4.4
Parent bin: RNA biosynthesis > RNA polymerase III-dependent transcription > TFIIIc transcription factor complex
